A KEGG organism pathway
Organism: Breoghania sp. L-A4 (Prokaryotes > Bacteria > Alphaproteobacteria > Breoghania)
Genes are placed on KEGG's reference pathway by orthology. The organism may not use every step.

[Reaction sequence 1 (genes listed for only part of it)]
Step 1: L-Aspartate => 4-Phospho-L-aspartate. ATP + L-Aspartate <=> ADP + 4-Phospho-L-aspartate (R00480, EC 2.7.2.4). Catalysed by aspartate kinase: D1F64_13115, D1F64_20990.
Step 2: 4-Phospho-L-aspartate => L-Aspartate 4-semialdehyde. L-Aspartate 4-semialdehyde + Orthophosphate + NADP+ <=> 4-Phospho-L-aspartate + NADPH + H+ (R02291, EC 1.2.1.11). Catalysed by aspartate-semialdehyde dehydrogenase: D1F64_22495.
Step 3: L-Aspartate 4-semialdehyde => (2S,4S)-4-Hydroxy-2,3,4,5-tetrahydrodipicolinate. L-Aspartate 4-semialdehyde + Pyruvate <=> (2S,4S)-4-Hydroxy-2,3,4,5-tetrahydrodipicolinate + H2O (R10147, EC 4.3.3.7). Catalysed by 4-hydroxy-tetrahydrodipicolinate synthase: D1F64_09370.
Step 4: (2S,4S)-4-Hydroxy-2,3,4,5-tetrahydrodipicolinate => 2,3,4,5-Tetrahydrodipicolinate. Reaction R04198 or R04199. No gene is listed for this step.
Step 5: 2,3,4,5-Tetrahydrodipicolinate => N-Succinyl-2-L-amino-6-oxoheptanedioate. Succinyl-CoA + 2,3,4,5-Tetrahydrodipicolinate + H2O <=> CoA + N-Succinyl-2-L-amino-6-oxoheptanedioate (R04365, EC 2.3.1.117). Catalysed by 2,3,4,5-tetrahydropyridine-2,6-dicarboxylate N-succinyltransferase: dapD (D1F64_02365).
Step 6: N-Succinyl-2-L-amino-6-oxoheptanedioate <=> N-Succinyl-LL-2,6-diaminoheptanedioate. N-Succinyl-LL-2,6-diaminoheptanedioate + 2-Oxoglutarate <=> N-Succinyl-2-L-amino-6-oxoheptanedioate + L-Glutamate (R04475, EC 2.6.1.17). Catalysed by acetylornithine/N-succinyldiaminopimelate aminotransferase: D1F64_05595.
Step 7: N-Succinyl-LL-2,6-diaminoheptanedioate => LL-2,6-Diaminoheptanedioate. N-Succinyl-LL-2,6-diaminoheptanedioate + H2O <=> Succinate + LL-2,6-Diaminoheptanedioate (R02734, EC 3.5.1.18). Catalysed by succinyl-diaminopimelate desuccinylase: D1F64_02390, D1F64_11695.
Step 8: LL-2,6-Diaminoheptanedioate <=> meso-2,6-Diaminoheptanedioate (R02735, EC 5.1.1.7). Catalysed by diaminopimelate epimerase: D1F64_22575.
Step 9: meso-2,6-Diaminoheptanedioate => L-Lysine. meso-2,6-Diaminoheptanedioate <=> L-Lysine + CO2 (R00451, EC 4.1.1.20). Catalysed by diaminopimelate decarboxylase: lysA (D1F64_00090).

[Further reactions]
  L-Homoserine <=> L-Aspartate 4-semialdehyde. L-Homoserine + NAD+ <=> L-Aspartate 4-semialdehyde + NADH + H+ (R01773, EC 1.1.1.3). Catalysed by homoserine dehydrogenase: D1F64_14125.
  L-Homoserine <=> L-Aspartate 4-semialdehyde. L-Homoserine + NADP+ <=> L-Aspartate 4-semialdehyde + NADPH + H+ (R01775, EC 1.1.1.3). Catalysed by homoserine dehydrogenase: D1F64_14125.

The pathway described above: Lysine biosynthesis - Breoghania sp. L-A4
KEGG pathway brn00300
Class: Metabolism > Amino acid metabolism
